NPBWR2: predicted functional interactions
Reactome functional interaction network. Organism: Homo sapiens.

- NPBWR2 has a predicted functional interaction (classifier score) with CMKLR2 (0.89).